Dimethylallyl diphosphate biosynthesis in Izhakiella australiensis

Class: Isoprenoid biosynthesis. Proteins placed by automatic annotation (unreviewed entries).

Sub-pathway: dimethylallyl diphosphate from (2E)-4-hydroxy-3-methylbutenyl diphosphate
Step 1 of 1: 4-hydroxy-3-methylbut-2-enyl diphosphate reductase (EC 1.17.7.4). Genes: ispH (BTJ39_11205, A0A1S8YMM5)
  isopentenyl diphosphate + 2 oxidized [2Fe-2S]-[ferredoxin] + H2O = (2E)-4-hydroxy-3-methylbut-2-enyl diphosphate + 2 reduced [2Fe-2S]-[ferredoxin] + 2 H(+) [RHEA:24488]
  dimethylallyl diphosphate + 2 oxidized [2Fe-2S]-[ferredoxin] + H2O = (2E)-4-hydroxy-3-methylbut-2-enyl diphosphate + 2 reduced [2Fe-2S]-[ferredoxin] + 2 H(+) [RHEA:24825]

Sub-pathway: dimethylallyl diphosphate from isopentenyl diphosphate
Step 1 of 1: isopentenyl-diphosphate Delta-isomerase (EC 5.3.3.2). Genes: idi (BTJ39_07770, A0A1S8YPF5)
  isopentenyl diphosphate = dimethylallyl diphosphate [RHEA:23284]
